A KEGG organism pathway
Organism: Sitophilus oryzae (rice weevil) (Eukaryotes > Animals > Insects > Coleoptera)
Derived from the reference map by orthology, which does not show that the pathway is active here.

## Interactions and regulation (reference wiring, genes placed by orthology)
  Key: -> activation, -| inhibition, => induced expression, =| repressed expression, --- binding, -+- dissociation, ..> indirect effect, -/- lost interaction, ... state change.
  rad50 --- mre11
  rad50 is linked to 115877477 [NBN] (relation type not given)
  115884449 [BABAM] --- 115886439 [BRE]; 115878272 [BRCC3]

## Genes
  mtSSB (115880236): single-stranded DNA-binding protein, mitochondrial [K03111]
  rad50 (115875809): DNA repair protein RAD50 [K10866; EC 3.6.-.-]
  mre11 (115888759): double-strand break repair protein MRE11 [K10865]
  115877477: nibrin isoform X1 [K10867]
  tefu (115874995): serine-protein kinase ATM [K04728; EC 2.7.11.1]
  115884928: BRCA1-associated RING domain protein 1-like [K10683]
  115875909: DNA topoisomerase 2-binding protein 1-A isoform X1 [K10728]
  115884449: BRISC and BRCA1-A complex member 1-like [K20776]
  115886439: BRISC and BRCA1-A complex member 2-like [K12173]
  115878272: lys-63-specific deubiquitinase BRCC36-like [K11864; EC 3.4.19.-]
  RpA-70 (115880325): replication protein A 70 kDa DNA-binding subunit [K07466]
  RPA2 (115888426): replication protein A 32 kDa subunit-B [K10739]
  115883041: replication protein A 14 kDa subunit-like [K10740]
  spn-A (115874797): DNA repair protein RAD51 homolog 1 [K04482]
  115890327: DNA repair protein RAD51 homolog 3 [K10870]
  115874911: uncharacterized protein LOC115874911 [K10879]
  115876275: DNA repair protein XRCC3 isoform X1 [K10880]
  okr (115881628): DNA repair and recombination protein RAD54-like [K10875; EC 5.6.2.-]
  PolD1 (115891039): DNA polymerase delta catalytic subunit [K02327; EC 2.7.7.7]
  PolD2 (115879353): DNA polymerase delta small subunit isoform X1 [K02328]
  115874869: uncharacterized protein LOC115874869 isoform X1 [K03504]
  115878344: Bloom syndrome protein homolog isoform X1 [K10901; EC 5.6.2.4]
  115885256: DNA topoisomerase 3-beta-1 [K03165; EC 5.6.2.1]
  115888746: DNA topoisomerase 3-alpha [K03165; EC 5.6.2.1]
  mus81 (115891202): crossover junction endonuclease MUS81 [K08991; EC 3.1.22.-]
  mms4 (115882048): probable crossover junction endonuclease EME2 [K10882; EC 3.1.22.-]

Name of this pathway: Homologous recombination - Sitophilus oryzae (rice weevil)
KEGG pathway soy03440
Class: Genetic Information Processing > Replication and repair
